XMP biosynthesis via de novo pathway in Actibacterium atlanticum

Class: Purine metabolism. Proteins placed by automatic annotation (unreviewed entries).

Sub-pathway: XMP from IMP
Step 1 of 1: IMP dehydrogenase (EC 1.1.1.205). Genes: guaB (ATO10_03485, A0A058ZSK0)
  IMP + NAD(+) + H2O = XMP + NADH + H(+) [RHEA:11708]
